Photosystem II in Sandaracinobacteroides saxicola M6

Genome GCF_014117445.1 (Alphaproteobacteria); 1 of 26 orthologous groups present.

- PsbD, Photosystem II reaction center D2, PsbD (COG5719): H3309_RS05775 (WP_182297797.1, 274 aa), H3309_RS05780 (WP_182297798.1, 322 aa)
Not found in this genome: PsbA (COG5716), PsbB (COG5717), PsbC (COG5718), PsbE (COG5720), PsbF (COG5721), PsbH (COG5722), PsbI (COG5723), PsbJ (COG5724), PsbK (COG5725), PsbL (COG5726), PsbM (COG5727), PsbN (COG5728), PsbO (COG5729), PsbP (COG5730), PsbT (COG5731), PsbW (COG5732), PsbX (COG5733), PsbY (COG5734), PsbZ (COG5735), Psb27 (COG5736), PsbU (COG5737), PsbV (COG5738), PsbQ (COG5739), THF1 (COG5740), Ycf12 (COG5741)
